Glycerophospholipid metabolism - Aotus nancymaae (Ma's night monkey)
KEGG pathway anan00564
Organism: Aotus nancymaae (Ma's night monkey) (Eukaryotes > Animals > Mammals > Primates)
The steps and any description are KEGG's general ones. This genome's genes are matched to them by orthology.
Class: Metabolism > Lipid metabolism

Phosphatidylcholine (PC) biosynthesis, choline => PC (module M00090, complete in this genome)
Step 1: Choline => Choline phosphate. ATP + Choline <=> ADP + Choline phosphate (R01021, EC 2.7.1.32). Catalysed by choline/ethanolamine kinase: CHKB (105706698), CHKA (105717634).
Step 2: Choline phosphate => CDP-choline. CTP + Choline phosphate <=> Diphosphate + CDP-choline (R01890, EC 2.7.7.15). Catalysed by choline-phosphate cytidylyltransferase: PCYT1B (105714744), PCYT1A (105722535).
Step 3: CDP-choline => Phosphatidylcholine. CDP-choline + 1,2-Diacyl-sn-glycerol <=> CMP + Phosphatidylcholine (R01321, EC 2.7.8.2). Catalysed by diacylglycerol cholinephosphotransferase: CHPT1 (105728713); choline/ethanolamine phosphotransferase: CEPT1 (105727930).

Phosphatidylcholine (PC) biosynthesis, PE => PC (module M00091, complete in this genome)
Step 1: Phosphatidylethanolamine => Phosphatidyl-N-methylethanolamine. S-Adenosyl-L-methionine + Phosphatidylethanolamine <=> S-Adenosyl-L-homocysteine + Phosphatidyl-N-methylethanolamine (R02056, EC 2.1.1.17). Catalysed by phosphatidylethanolamine/phosphatidyl-N-methylethanolamine N-methyltransferase: PEMT (105706514).
Step 2: Phosphatidyl-N-methylethanolamine => Phosphatidyl-N-dimethylethanolamine. S-Adenosyl-L-methionine + Phosphatidyl-N-methylethanolamine <=> S-Adenosyl-L-homocysteine + Phosphatidyl-N-dimethylethanolamine (R03424, EC 2.1.1.71). Catalysed by phosphatidylethanolamine/phosphatidyl-N-methylethanolamine N-methyltransferase: PEMT.
Step 3: Phosphatidyl-N-dimethylethanolamine => Phosphatidylcholine. S-Adenosyl-L-methionine + Phosphatidyl-N-dimethylethanolamine <=> S-Adenosyl-L-homocysteine + Phosphatidylcholine (R01320, EC 2.1.1.71). Catalysed by phosphatidylethanolamine/phosphatidyl-N-methylethanolamine N-methyltransferase: PEMT.

Phosphatidylethanolamine (PE) biosynthesis, ethanolamine => PE (module M00092, complete in this genome)
Step 1: Ethanolamine => Ethanolamine phosphate. ATP + Ethanolamine <=> ADP + Ethanolamine phosphate (R01468, EC 2.7.1.82). Catalysed by ethanolamine kinase: ETNK1 (105720551), ETNK2 (105722144); choline/ethanolamine kinase: CHKB, CHKA.
Step 2: Ethanolamine phosphate => CDP-ethanolamine. CTP + Ethanolamine phosphate <=> Diphosphate + CDP-ethanolamine (R02038, EC 2.7.7.14). Catalysed by ethanolamine-phosphate cytidylyltransferase: PCYT2 (105717470).
Step 3: CDP-ethanolamine => Phosphatidylethanolamine. CDP-ethanolamine + 1,2-Diacyl-sn-glycerol <=> CMP + Phosphatidylethanolamine (R02057, EC 2.7.8.1). Catalysed by ethanolaminephosphotransferase: SELENOI (105733208); choline/ethanolamine phosphotransferase: CEPT1.

Phosphatidylethanolamine (PE) biosynthesis, PA => PS => PE (module M00093, partly present)
Step 1: Phosphatidate => CDP-diacylglycerol. CTP + Phosphatidate <=> Diphosphate + CDP-diacylglycerol (R01799, EC 2.7.7.41). Catalysed by phosphatidate cytidylyltransferase: CDS1 (105707049), CDS2 (105719351).
Step 2: CDP-diacylglycerol => Phosphatidylserine. Reaction R01800. No gene is listed for this step.
Step 3: Phosphatidylserine => Phosphatidylethanolamine. Phosphatidylserine <=> Phosphatidylethanolamine + CO2 (R02055, EC 4.1.1.65). Catalysed by phosphatidylserine decarboxylase: PISD (105730255).

Further reactions
Choline => Acetylcholine. Acetyl-CoA + Choline <=> CoA + Acetylcholine (R01023, EC 2.3.1.6). Catalysed by choline O-acetyltransferase: CHAT (105734592).
Acetylcholine => Choline. Acetylcholine + H2O <=> Choline + Acetate (R01026, EC 3.1.1.7). Catalysed by acetylcholinesterase: ACHE (105732568).
Choline phosphate => Choline. Choline phosphate + H2O <=> Choline + Orthophosphate (R06871, EC 3.1.3.75). Catalysed by phosphoethanolamine/phosphocholine phosphatase: 105710177, PHOSPHO1 (105716950).
Phosphatidylcholine => Phosphatidate. Phosphatidylcholine + H2O <=> Phosphatidate + Choline (R01310, EC 3.1.4.4). Catalysed by phospholipase D1/2: PLD2 (105722840), PLD1 (105727066); phospholipase D3/4: PLD3 (105723421), PLD4 (105730135).
Phosphatidate => 1,2-Diacyl-sn-glycerol. Phosphatidate + H2O <=> 1,2-Diacyl-sn-glycerol + Orthophosphate (R02239, EC 3.1.3.4). Catalysed by phospholipid phosphatase: PLPP2 (105709354), PLPP3 (105710363), PLPP1 (105720664); phosphatidate phosphatase LPIN: LPIN1 (105707793), LPIN2 (105713219), LPIN3 (105719126); diacylglycerol diphosphate phosphatase / phosphatidate phosphatase: PLPP4 (105717991), PLPP5 (105733515).
1,2-Diacyl-sn-glycerol => Phosphatidate. ATP + 1,2-Diacyl-sn-glycerol <=> ADP + Phosphatidate (R02240, EC 2.7.1.107). Catalysed by diacylglycerol kinase (ATP): DGKD (105704740), DGKA (105715924), DGKB (105716261), DGKZ (105717326), DGKE (105722783), DGKI (105726313), DGKG (105729880), DGKK (105730402), DGKQ (105731860), DGKH (105734077).
Phosphatidylcholine => 1-Acyl-sn-glycero-3-phosphocholine. Phosphatidylcholine + H2O <=> 1-Acyl-sn-glycero-3-phosphocholine + Fatty acid (R01315, EC 3.1.1.4). Catalysed by secretory phospholipase A2: PLA2G12A (105706279), PLA2G2F (105708417), PLA2G2A (105708624), PLA2G5 (105708634), PLA2G2E (105708647), PLA2G2D (105708970), 105717841, PLA2G12B (105722625), PLA2G1B (105728898), PLA2G3 (105730269); phospholipase B1, membrane-associated: PLB1 (105733082); cytosolic phospholipase A2: PLA2G4F (105710076), PLA2G4A (105711755), PLA2G4D (105724074), PLA2G4E (105724095), PLA2G4B (105724098); calcium-independent phospholipase A2: PLA2G6 (105721747); HRAS-like suppressor 3: PLAAT2 (105724375), PLAAT3 (105724499).
1-Acyl-sn-glycero-3-phosphocholine => Phosphatidylcholine. Acyl-CoA + 1-Acyl-sn-glycero-3-phosphocholine <=> CoA + Phosphatidylcholine (R01318, EC 2.3.1.23). Catalysed by lysophosphatidylcholine acyltransferase / lyso-PAF acetyltransferase: LPCAT2 (105714065), LPCAT1 (105732958); lysophospholipid acyltransferase: LPCAT4 (105726224); lysophospholipid acyltransferase 5: LPCAT3 (105731159).
Phosphatidylcholine => 2-Acyl-sn-glycero-3-phosphocholine. Phosphatidylcholine + H2O <=> 2-Acyl-sn-glycero-3-phosphocholine + Fatty acid (R01316, EC 3.1.1.32). Catalysed by HRAS-like suppressor 3: PLAAT2, PLAAT3.
Phosphatidylcholine => 1-Acyl-sn-glycero-3-phosphocholine. Phosphatidylcholine + Sterol <=> 1-Acyl-sn-glycero-3-phosphocholine + Steryl ester (R02114, EC 2.3.1.43). Catalysed by lecithin-cholesterol acyltransferase: LCAT (105727962).
1-Acyl-sn-glycero-3-phosphocholine => sn-Glycero-3-phosphocholine. 1-Acyl-sn-glycero-3-phosphocholine + H2O <=> sn-Glycero-3-phosphocholine + Fatty acid (R02746, EC 3.1.1.5). Catalysed by lysophospholipase III: PLA2G15 (105706855); phospholipase B1, membrane-associated: PLB1; lysophospholipid hydrolase: PNPLA6 (105706049), PNPLA7 (105712234).
sn-Glycero-3-phosphocholine => sn-Glycerol 3-phosphate + Choline. sn-Glycero-3-phosphocholine + H2O <=> Choline + sn-Glycerol 3-phosphate (R01030, EC 3.1.4.2). Catalysed by glycerophosphocholine phosphodiesterase GPCPD1: GPCPD1 (105719352); glycerophosphocholine phosphodiesterase: GDPD5 (105729012).
sn-Glycerol 3-phosphate <=> Glycerone phosphate. sn-Glycerol 3-phosphate + NAD+ <=> Glycerone phosphate + NADH + H+ (R00842, EC 1.1.1.8). Catalysed by glycerol-3-phosphate dehydrogenase (NAD+): GPD1L (105705644), GPD1 (105709449).
Glycerone phosphate => Acylglycerone phosphate. Acyl-CoA + Glycerone phosphate <=> CoA + Acylglycerone phosphate (R01013, EC 2.3.1.42). Catalysed by glyceronephosphate O-acyltransferase: GNPAT (105722363).
1-Acyl-sn-glycerol 3-phosphate => Phosphatidate. Phosphatidate + CoA <=> 1-Acyl-sn-glycerol 3-phosphate + Acyl-CoA (R02241, EC 2.3.1.51). Catalysed by lysophosphatidate acyltransferase: AGPAT1 (105706386), AGPAT2 (135270537); lysocardiolipin and lysophospholipid acyltransferase: LCLAT1 (105733189); lysophospholipid acyltransferase 1/2: MBOAT2 (105707797), MBOAT1 (105733857); lysophosphatidic acid acyltransferase / lysophosphatidylinositol acyltransferase: AGPAT3 (105711850), AGPAT4 (105716474), 105734718; lysophosphatidiate acyltransferase: AGPAT5 (105720727).
sn-Glycerol 3-phosphate <=> Glycerone phosphate. sn-Glycerol 3-phosphate + FAD <=> Glycerone phosphate + FADH2 (R00848, EC 1.1.5.3). Catalysed by glycerol-3-phosphate dehydrogenase: GPD2 (105719012).
sn-Glycerol 3-phosphate => 1-Acyl-sn-glycerol 3-phosphate. sn-Glycerol 3-phosphate + Acyl-CoA <=> 1-Acyl-sn-glycerol 3-phosphate + CoA (R00851, EC 2.3.1.15). Catalysed by glycerol-3-phosphate O-acyltransferase 3/4: GPAT3 (105713361), GPAT4 (105733568).
CDP-glycerol => sn-Glycerol 3-phosphate. CDP-glycerol + H2O <=> CMP + sn-Glycerol 3-phosphate (R00855, EC 3.6.1.16). Catalysed by manganese-dependent ADP-ribose/CDP-alcohol diphosphatase: ADPRM (105717712).
Phosphatidylcholine => Phosphatidylserine. Phosphatidylcholine + L-Serine <=> Phosphatidylserine + Choline (R07377). Catalysed by phosphatidylserine synthase 1: PTDSS1 (105727833).
Phosphatidylserine => 2-Acyl-sn-glycero-3-phosphoserine. Phosphatidylserine + H2O <=> 2-Acyl-sn-glycero-3-phosphoserine + Fatty acid (R04034, EC 3.1.1.111, 3.1.1.32). Catalysed by phosphatidylserine sn-1 acylhydrolase: PLA1A (105725022); HRAS-like suppressor 3: PLAAT2, PLAAT3.
2-Acyl-sn-glycero-3-phosphocholine => sn-Glycero-3-phosphocholine. 2-Acyl-sn-glycero-3-phosphocholine + H2O <=> sn-Glycero-3-phosphocholine + Fatty acid (R02747, EC 3.1.1.5). Catalysed by lysophospholipase II: LYPLA2 (105708434); phospholipase B1, membrane-associated: PLB1; lysophospholipid hydrolase: PNPLA6, PNPLA7.
Phosphatidylethanolamine => Phosphatidate. Phosphatidylethanolamine + H2O <=> Ethanolamine + Phosphatidate (R02051, EC 3.1.4.4). Catalysed by phospholipase D1/2: PLD2, PLD1; phospholipase D3/4: PLD3, PLD4.
Phosphatidylethanolamine => Ethanolamine phosphate + 1,2-Diacyl-sn-glycerol. Phosphatidylethanolamine + H2O <=> 1,2-Diacyl-sn-glycerol + Ethanolamine phosphate (R02052, EC 3.1.4.62). Catalysed by sphingomyelin synthase / ceramide phosphoethanolamine synthase / phosphatidylethanolamine phospholipase C: SGMS2 (105706269), SGMS1 (105727590); ceramide phosphoethanolamine synthase / phosphatidylethanolamine phospholipase C: SAMD8 (105726748).
Ethanolamine phosphate => Acetaldehyde. Ethanolamine phosphate + H2O <=> Acetaldehyde + Ammonia + Orthophosphate (R00748, EC 4.2.3.2). Catalysed by ethanolamine-phosphate phospho-lyase: ETNPPL (105706312).
Ethanolamine phosphate => Ethanolamine. Ethanolamine phosphate + H2O <=> Ethanolamine + Orthophosphate (R06870, EC 3.1.3.75). Catalysed by phosphoethanolamine/phosphocholine phosphatase: 105710177, PHOSPHO1.
Phosphatidylethanolamine => 1-Acyl-sn-glycero-3-phosphoethanolamine. Phosphatidylethanolamine + H2O <=> 1-Acyl-sn-glycero-3-phosphoethanolamine + Fatty acid (R02053, EC 3.1.1.4). Catalysed by secretory phospholipase A2: PLA2G12A, PLA2G2F, PLA2G2A, PLA2G5, PLA2G2E, PLA2G2D, 105717841, PLA2G12B, PLA2G1B, PLA2G3; phospholipase B1, membrane-associated: PLB1; cytosolic phospholipase A2: PLA2G4F, PLA2G4A, PLA2G4D, PLA2G4E, PLA2G4B; calcium-independent phospholipase A2: PLA2G6; HRAS-like suppressor 3: PLAAT2, PLAAT3.
1-Acyl-sn-glycero-3-phosphoethanolamine => sn-Glycero-3-phosphoethanolamine. 1-Acyl-sn-glycero-3-phosphoethanolamine + H2O <=> Fatty acid + sn-Glycero-3-phosphoethanolamine (R03416, EC 3.1.1.5). Catalysed by phospholipase B1, membrane-associated: PLB1; lysophospholipid hydrolase: PNPLA6, PNPLA7.
sn-Glycero-3-phosphoethanolamine => Ethanolamine + sn-Glycerol 3-phosphate. sn-Glycero-3-phosphoethanolamine + H2O <=> Ethanolamine + sn-Glycerol 3-phosphate (R01470, EC 3.1.4.2). Catalysed by glycerophosphocholine phosphodiesterase GPCPD1: GPCPD1; glycerophosphocholine phosphodiesterase: GDPD5.
1-Acyl-sn-glycero-3-phosphoethanolamine => Phosphatidylethanolamine. Phosphatidylethanolamine + CoA <=> 1-Acyl-sn-glycero-3-phosphoethanolamine + Acyl-CoA (R04480, EC 2.3.1.23). Catalysed by lysophospholipid acyltransferase: LPCAT4; lysophospholipid acyltransferase 5: LPCAT3; lysophospholipid acyltransferase 1/2: MBOAT2, MBOAT1.
Phosphatidylethanolamine => 2-Acyl-sn-glycero-3-phosphoethanolamine. Phosphatidylethanolamine + H2O <=> 2-Acyl-sn-glycero-3-phosphoethanolamine + Fatty acid (R02054, EC 3.1.1.32). Catalysed by HRAS-like suppressor 3: PLAAT2, PLAAT3.
2-Acyl-sn-glycero-3-phosphoethanolamine => sn-Glycero-3-phosphoethanolamine. 2-Acyl-sn-glycero-3-phosphoethanolamine + H2O <=> Fatty acid + sn-Glycero-3-phosphoethanolamine (R03417, EC 3.1.1.5). Catalysed by lysophospholipase II: LYPLA2; phospholipase B1, membrane-associated: PLB1; lysophospholipid hydrolase: PNPLA6, PNPLA7.
Phosphatidylethanolamine => Phosphatidylserine. Phosphatidylethanolamine + L-Serine <=> Phosphatidylserine + Ethanolamine (R07376, EC 2.7.8.29). Catalysed by phosphatidylserine synthase 2: PTDSS2 (105719799).
CDP-diacylglycerol => Phosphatidylglycerophosphate. CDP-diacylglycerol + sn-Glycerol 3-phosphate <=> CMP + Phosphatidylglycerophosphate (R01801, EC 2.7.8.5). Catalysed by CDP-diacylglycerol---glycerol-3-phosphate 3-phosphatidyltransferase: PGS1 (105718064).
CDP-diacylglycerol + Phosphatidylglycerol => Cardiolipin. Phosphatidylglycerol + CDP-diacylglycerol <=> Cardiolipin + CMP (R02030, EC 2.7.8.41). Catalysed by cardiolipin synthase (CMP-forming): CRLS1 (105719360).
Monolysocardiolipin => Cardiolipin. Acyl-CoA + Monolysocardiolipin <=> CoA + Cardiolipin (R09037, EC 2.3.1.-). Catalysed by monolysocardiolipin acyltransferase: TAFAZZIN (105727261); lysocardiolipin and lysophospholipid acyltransferase: LCLAT1.
CDP-diacylglycerol => 1-Phosphatidyl-D-myo-inositol. CDP-diacylglycerol + myo-Inositol <=> CMP + 1-Phosphatidyl-D-myo-inositol (R01802, EC 2.7.8.11). Catalysed by CDP-diacylglycerol--inositol 3-phosphatidyltransferase: CDIPT (105725482).
1-Acylglycerophosphoinositol => 1-Phosphatidyl-D-myo-inositol. Acyl-CoA + 1-Acylglycerophosphoinositol <=> CoA + 1-Phosphatidyl-D-myo-inositol (R09034, EC 2.3.1.-). Catalysed by lysocardiolipin and lysophospholipid acyltransferase: LCLAT1; lysophospholipid acyltransferase 7: MBOAT7 (105732521); lysophosphatidic acid acyltransferase / lysophosphatidylinositol acyltransferase: AGPAT3, AGPAT4, 105734718.
1-Acyl-sn-glycero-3-phosphoserine => Phosphatidylserine. Acyl-CoA + 1-Acyl-sn-glycero-3-phosphoserine <=> CoA + Phosphatidylserine (R09035, EC 2.3.1.-). Catalysed by lysophospholipid acyltransferase: LPCAT4; lysophospholipid acyltransferase 5: LPCAT3; lysophospholipid acyltransferase 1/2: MBOAT2, MBOAT1.
1-Acyl-sn-glycero-3-phosphoglycerol => Phosphatidylglycerol. Acyl-CoA + 1-Acyl-sn-glycero-3-phosphoglycerol <=> CoA + Phosphatidylglycerol (R09036, EC 2.3.1.-). Catalysed by lysophosphatidylcholine acyltransferase / lyso-PAF acetyltransferase: LPCAT2, LPCAT1; lysophospholipid acyltransferase: LPCAT4; lysocardiolipin and lysophospholipid acyltransferase: LCLAT1; lysophosphatidylglycerol acyltransferase 1: LPGAT1 (105722229).

Modules complete in this genome
Phosphatidylcholine (PC) biosynthesis, choline => PC (M00090)
Phosphatidylcholine (PC) biosynthesis, PE => PC (M00091)
Phosphatidylethanolamine (PE) biosynthesis, ethanolamine => PE (M00092)
